One subsystem of EMBL GEMs Desulfosporosinus acidiphilus SJ4, a genome-scale metabolic model of Desulfosporosinus acidiphilus SJ4: 4 reactions.
The model file names no subsystems; reactions are grouped by the subsystem or pathway that their identifiers have in BiGG, VMH, KEGG or MetaCyc, so a group may be only a fragment of its pathway.

1. Galactosyltransferase LPS O antigen biosynthesis
   Undecaprenyl phosphate + UDPgalactose => UMP + Undecaprenyl-diphosphate-galactose  (cytosol)

2. Rhamnosyl transferase LPS O antigen biosynthesis
   DTDP-L-rhamnose + Undecaprenyl-diphosphate-galactose => DTDP + H+ + Undecaprenyl-diphosphate-galactose-rhamnose  (cytosol)

3. Mannosyl transferase LPS O antigen biosynthesis
   GDP-D-mannose + Undecaprenyl-diphosphate-galactose-rhamnose => GDP + H+ + Undecaprenyl-diphosphate-galactose-rhamnose-mannose  (cytosol)

4. Abequosyl transferase LPS O antigen biosynthesis
   Undecaprenyl-diphosphate-galactose-rhamnose-mannose + CDP-abequose => CDP + H+ + Undecaprenyl diphosphate galactose-rhamnose-mannose-abequose  (cytosol)

Subsystem: Lipopolysaccharide Biosynthesis / Recycling